Sulfur metabolism in Chania multitudinisentens RB-25
Subsystem of KBase model GCF_000520015.2, a genome-scale metabolic model of Chania multitudinisentens RB-25. It holds 5 reactions and 5 genes.
The model file names no subsystems; reactions are grouped by the subsystem or pathway that their identifiers have in BiGG, VMH, KEGG or MetaCyc, so a group may be only a fragment of its pathway.

reaction | equation | compartment | EC | gene rule | PMID
AMP,sulfite:thioredoxin-disulfide oxidoreductase(adenosine-5'-phosphosulfate-forming) | APS + trdrd => AMP + H+ + Sulfite + trdox | cytosol | 1.8.4.10 | Z042_RS22835 | -
thiosulfate:cyanide sulfurtranserase | HCN + H2S2O3 <=> H+ + Sulfite + Thiocyanate | cytosol | 2.8.1.1 | Z042_RS05570 | -
hydrogen-sulfide:NADP+ oxidoreductase | 3 H2O + 3 NADP + H2S <=> 3 NADPH + 3 H+ + Sulfite | cytosol | 1.8.1.2, 1.8.2.2 | Z042_RS22840 and Z042_RS22845 | -
adenosine 3',5'-bisphosphate,sulfite:oxidized-thioredoxin oxidoreductase (3'-phosphoadenosine-5'-phosphosulfate -forming) | 3-phosphoadenylylsulfate + trdrd => Adenosine 3-5-bisphosphate + H+ + Sulfite + trdox | cytosol | 1.8.4.8 | Z042_RS22835 | -
FMNH2-dependent monooxygenase (methanesulfonate) | O2 + FMNH2 + methanesulfonate => H2O + FMN + Formaldehyde + H+ + Sulfite | cytosol | 1.14.14.34 | Z042_RS18735 | -

Genes: Z042_RS22835, Z042_RS05570, Z042_RS18735, Z042_RS22840, Z042_RS22845